Organism: Gymnodraco acuticeps. Proteins placed by automatic annotation (unreviewed entries).

Member: molybdopterin-synthase adenylyltransferase (EC 2.7.7.80); molybdopterin synthase sulfurtransferase (EC 2.8.1.11). Genes: mocs3 (A0A6P8UL58)
  [molybdopterin-synthase sulfur-carrier protein]-C-terminal Gly-Gly + ATP + H(+) = [molybdopterin-synthase sulfur-carrier protein]-C-terminal Gly-Gly-AMP + diphosphate [RHEA:43616]
  [molybdopterin-synthase sulfur-carrier protein]-C-terminal Gly-Gly-AMP + S-sulfanyl-L-cysteinyl-[cysteine desulfurase] + AH2 = [molybdopterin-synthase sulfur-carrier protein]-C-terminal-Gly-aminoethanethioate + L-cysteinyl-[cysteine desulfurase] + A + AMP + 2 H(+) [RHEA:48612]
Member: tRNA carboxymethyluridine synthase (EC 2.3.1.311). Genes: elp3 (A0A6P8VCX4)
  uridine(34) in tRNA + acetyl-CoA + S-adenosyl-L-methionine + H2O = 5-(carboxymethyl)uridine(34) in tRNA + 5'-deoxyadenosine + L-methionine + CoA + 2 H(+) [RHEA:61020]
Other members. Genes: ctu2 (A0A6P8SM14), elp4 (A0A6P8T1A2), urm1 (A0A6P8T9J0), ctu1 (A0A6P8TVG9), elp1 (A0A6P8V0T0), elp6 (A0A6P8VX51), elp5 (A0A6P8W3M7), elp2 (A0A6P8WH42)

Pathway: 5-methoxycarbonylmethyl-2-thiouridine-tRNA biosynthesis (trna modification) in Gymnodraco acuticeps.
